# ibuprofen pharmacokinetics pathway

Organism: Chlorocebus sabaeus
Source: Rat Genome Database Pathway Ontology annotations
Evidence codes: ISO sequence orthology

The pathway of processing - absorption, distribution, metabolism or elimination - of ibuprofen. The drug is used in the treatment of pain and inflammation. Genetic variations can result in changes in the availability of the drug.

Genes annotated directly: ISO from SMPDB (18):
- CYP2C19 (cytochrome P450 family 2 subfamily C member 19)
- CYP2C8 (cytochrome P450 family 2 subfamily C member 8)
- CYP2C9 (cytochrome P450 family 2 subfamily C member 9)
- CYP3A4 (cytochrome P450 family 3 subfamily A member 4)
- DNAJB11 (DnaJ heat shock protein family (Hsp40) member B11)
- ERP29 (endoplasmic reticulum protein 29)
- HSP90B1 (heat shock protein 90 beta family member 1)
- HSPA5 (heat shock protein family A (Hsp70) member 5)
- HYOU1 (hypoxia up-regulated 1)
- PDIA2 (protein disulfide isomerase family A member 2)
- PDIA4 (protein disulfide isomerase family A member 4)
- PDIA6 (protein disulfide isomerase family A member 6)
- PPIB (peptidylprolyl isomerase B)
- PTGS1 (prostaglandin-endoperoxide synthase 1)
- PTGS2 (prostaglandin-endoperoxide synthase 2)
- SDF2L1 (stromal cell derived factor 2 like 1)
- SLC22A6 (solute carrier family 22 member 6)
- SLC22A8 (solute carrier family 22 member 8)

Identifier: PW:0001469
Parent terms: is a ibuprofen drug pathway
